Organism: Gordonia oryzae. Proteins placed by automatic annotation (unreviewed entries).

Member: coproporphyrin ferrochelatase (EC 4.99.1.9). Genes: cpfC (EF294_01235, A0A3N4H072)
  Fe-coproporphyrin III + 2 H(+) = coproporphyrin III + Fe(2+) [RHEA:49572]

Pathway: protoheme biosynthesis (porphyrin-containing compound metabolism) in Gordonia oryzae.
